Organism: Roseivirga echinicomitans. Proteins placed by automatic annotation (unreviewed entries).

Sub-pathway: D-glycero-alpha-D-manno-heptose 7-phosphate and D-glycero-beta-D-manno-heptose 7-phosphate from sedoheptulose 7-phosphate
Step 1 of 1: D-sedoheptulose-7-phosphate isomerase (EC 5.3.1.28). Genes: gmhA (AWN68_14800, A0A150XUV3)
  2 D-sedoheptulose 7-phosphate = D-glycero-alpha-D-manno-heptose 7-phosphate + D-glycero-beta-D-manno-heptose 7-phosphate [RHEA:27489]

Pathway: D-glycero-D-manno-heptose 7-phosphate biosynthesis (carbohydrate biosynthesis) in Roseivirga echinicomitans.
